Target: Osbpl1a
Organism: Rattus norvegicus (translated from human by orthology)
Identifier: A0A0G2K327

Regulation collected from pathway and interaction resources:
- A0A0G2JSI8 regulates transcription of Osbpl1a [HTRIdb; PMID 20610535]
- Foxp3 regulates transcription of Osbpl1a [HTRIdb; PMID 20554955]
- Binding partners, no direction known: Mospd2 [ELM, HINT, IntAct; PMID 29858488, 33124732]; Rab7a [HINT, IntAct; PMID 30721249]